Protoporphyrin-IX biosynthesis in Bordetella petrii DSM 12804

Class: Porphyrin-containing compound metabolism. Proteins placed by automatic annotation (unreviewed entries).

Sub-pathway: 5-aminolevulinate from L-glutamyl-tRNA(Glu)
Step 1 of 2: glutamyl-tRNA reductase (EC 1.2.1.70). Genes: hemA (Bpet4543, A9IES0)
  (S)-4-amino-5-oxopentanoate + tRNA(Glu) + NADP(+) = L-glutamyl-tRNA(Glu) + NADPH + H(+) [RHEA:12344]

Sub-pathway: 5-aminolevulinate from glycine
Step 1 of 1: 5-aminolevulinate synthase (EC 2.3.1.37). Genes: Bpet1325 (A9IE11)
  succinyl-CoA + glycine + H(+) = 5-aminolevulinate + CO2 + CoA [RHEA:12921]

Sub-pathway: coproporphyrinogen-III from 5-aminolevulinate
Step 1 of 4: porphobilinogen synthase (EC 4.2.1.24). Genes: hemB (Bpet4919, A9IHQ8)
  2 5-aminolevulinate = porphobilinogen + 2 H2O + H(+) [RHEA:24064]
Step 3 of 4: uroporphyrinogen-III synthase (EC 4.2.1.75). Genes: hemD (Bpet2066, A9IKF6)
  hydroxymethylbilane = uroporphyrinogen III + H2O [RHEA:18965]

Sub-pathway: protoporphyrinogen-IX from coproporphyrinogen-III (AdoMet route)
Step 1 of 1: coproporphyrinogen dehydrogenase (EC 1.3.98.3). Genes: hemN (Bpet3087, A9ITI7)
  coproporphyrinogen III + 2 S-adenosyl-L-methionine = protoporphyrinogen IX + 2 5'-deoxyadenosine + 2 L-methionine + 2 CO2 [RHEA:15425]

Sub-pathway: protoporphyrin-IX from protoporphyrinogen-IX
Step 1 of 1. Genes: Bpet1811 (A9IIR2), Bpet2086 (A9IKK2)
  protoporphyrinogen IX + 3 A = protoporphyrin IX + 3 AH2 [RHEA:62000]
